LPS core biosynthesis in Pseudotamlana haliotis

Class: Bacterial outer membrane biogenesis. Proteins placed by automatic annotation (unreviewed entries).

Member: lipid IVA 3-deoxy-D-manno-octulosonic acid transferase (EC 2.4.99.12). Genes: F6U93_06690 (A0A6N6MG68)
  lipid IVA (E. coli) + CMP-3-deoxy-beta-D-manno-octulosonate = alpha-Kdo-(2->6)-lipid IVA (E. coli) + CMP + H(+) [RHEA:28066]
